Organism: Rhizocola hellebori. Proteins placed by automatic annotation (unreviewed entries).

Sub-pathway: 7,8-dihydroneopterin triphosphate from GTP
Step 1 of 1: GTP cyclohydrolase I (EC 3.5.4.16). Genes: folE_1 (Rhe02_64030, A0A8J3VJS1), folE_2 (Rhe02_82460, A0A8J3VK79)
  GTP + H2O = 7,8-dihydroneopterin 3'-triphosphate + formate + H(+) [RHEA:17473]

Pathway: 7,8-dihydroneopterin triphosphate biosynthesis (cofactor biosynthesis) in Rhizocola hellebori.
